ILVBL
Organism: Homo sapiens
Evidence: text mining, prediction, high-throughput screens or automatic expansion of pathway diagrams; not curated as such by hand
Identifier: A1L0T0
Protein name: 2-hydroxyacyl-CoA lyase 2

Text-mined or predicted regulation:
- Transcription factors without a cited paper, each regulates transcription of ILVBL: ARID2 [ReMap, DoRothEA confidence D]; CEBPA, CTCF, E2F4, EGR1, EPAS1, ESR1, ETS1, FOS, FOXA1, GATA3, HNF4A [PAZAR, DoRothEA confidence D]; MITF [HOCOMOCO, JASPAR, PAZAR, DoRothEA confidence C]